Pyrimidine degradation in Basilea psittacipulmonis DSM 24701

Genome GCF_000743945.1 (Betaproteobacteria); 5 of 7 orthologous groups present.

- RidA, Enamine deaminase RidA (COG0251; EC 3.5.99.10): IX83_RS01375 (WP_038498316.1, 117 aa), IX83_RS04605 (WP_038499732.1, 128 aa)
  (1) 2-iminobutanoate + H2O = 2-oxobutanoate + NH4(+). (2) 2-iminopropanoate + H2O = pyruvate + NH4(+)
- NfnB, Malonic semialdehyde reductase (COG0778; EC 1.1.1.298): IX83_RS04430 (WP_038499672.1, 219 aa), IX83_RS05125 (WP_038499905.1, 190 aa)
  3-hydroxypropanoate + NADP(+) = 3-oxopropanoate + NADPH + H(+)
- YdfG, 3-hydroxy acid dehydrogenase (COG4221; 1.1.1.298;EC 1.1.1.381): IX83_RS00075 (WP_038497718.1, 250 aa)
  3-hydroxypropanoate + NADP(+) = 3-oxopropanoate + NADPH + H(+); L-allo-threonine + NADP(+) = aminoacetone + CO2 + NADPH
- RutF, NADH-flavin reductase (COG1853; EC 1.5.1.42): IX83_RS05900 (WP_038500239.1, 189 aa), IX83_RS07355 (WP_038500866.1, 162 aa)
  FMNH2 + NAD(+) = FMN + NADH + 2 H(+)
- UraA, Xanthine/uracil permease (COG2233): IX83_RS01280 (WP_051919028.1, 446 aa)
Not found in this genome: SsuD (COG2141), PncA (COG1335)
